# AALP_AA5G268200 targets

Organism: Arabis alpina
Source: PlantRegMap
Method: promoter scan with the factor's binding motif, no further support

Genes with the motif in their promoter (158):
AALP_AA1G007600 AALP_AA1G035500 AALP_AA1G041500 AALP_AA1G081900 AALP_AA1G103900 AALP_AA1G112700 AALP_AA1G130100 AALP_AA1G133300 AALP_AA1G141400 AALP_AA1G148400 AALP_AA1G208700 AALP_AA1G208800 AALP_AA1G232400 AALP_AA1G248500 AALP_AA1G278700 AALP_AA1G293900 AALP_AA1G297600 AALP_AA1G306500 AALP_AA1G325300 AALP_AA1G325400 AALP_AA1G327600 AALP_AA1G330900 AALP_AA1G337500 AALP_AA2G013000 AALP_AA2G019700
AALP_AA2G037400 AALP_AA2G043200 AALP_AA2G058900 AALP_AA2G064200 AALP_AA2G082700 AALP_AA2G085600 AALP_AA2G121600 AALP_AA2G121800 AALP_AA2G123700 AALP_AA2G124900 AALP_AA2G153100 AALP_AA2G232000 AALP_AA2G241000 AALP_AA2G255700 AALP_AA3G008600 AALP_AA3G034200 AALP_AA3G041300 AALP_AA3G063000 AALP_AA3G081200 AALP_AA3G095000 AALP_AA3G113500 AALP_AA3G185700 AALP_AA3G207600 AALP_AA3G218000 AALP_AA3G224700
AALP_AA3G235400 AALP_AA3G278700 AALP_AA3G294900 AALP_AA3G297600 AALP_AA3G330800 AALP_AA3G352000 AALP_AA3G356000 AALP_AA4G002400 AALP_AA4G004200 AALP_AA4G017200 AALP_AA4G129600 AALP_AA4G172900 AALP_AA4G173300 AALP_AA4G203800 AALP_AA4G220200 AALP_AA4G242700 AALP_AA4G258600 AALP_AA4G266000 AALP_AA4G268100 AALP_AA5G004600 AALP_AA5G056400 AALP_AA5G101700 AALP_AA5G163900 AALP_AA5G225100 AALP_AA5G249000
AALP_AA5G249100 AALP_AA5G257200 AALP_AA5G262400 AALP_AA5G283700 AALP_AA6G011600 AALP_AA6G017200 AALP_AA6G031300 AALP_AA6G031400 AALP_AA6G037100 AALP_AA6G059600 AALP_AA6G077900 AALP_AA6G083700 AALP_AA6G090100 AALP_AA6G090600 AALP_AA6G139200 AALP_AA6G151400 AALP_AA6G172900 AALP_AA6G179900 AALP_AA6G201100 AALP_AA6G209800 AALP_AA6G219400 AALP_AA6G224100 AALP_AA6G231300 AALP_AA6G261900 AALP_AA6G269100
AALP_AA6G270700 AALP_AA6G275000 AALP_AA6G310700 AALP_AA7G012200 AALP_AA7G029600 AALP_AA7G071800 AALP_AA7G071900 AALP_AA7G101600 AALP_AA7G140800 AALP_AA7G140900 AALP_AA7G167900 AALP_AA7G182800 AALP_AA7G183600 AALP_AA7G186000 AALP_AA7G200200 AALP_AA7G218800 AALP_AA7G232300 AALP_AA7G244600 AALP_AA7G249300 AALP_AA7G255300 AALP_AA8G020300 AALP_AA8G063600 AALP_AA8G066200 AALP_AA8G080700 AALP_AA8G096000
AALP_AA8G115600 AALP_AA8G121400 AALP_AA8G121500 AALP_AA8G127400 AALP_AA8G137000 AALP_AA8G182300 AALP_AA8G229500 AALP_AA8G235500 AALP_AA8G243100 AALP_AA8G256400 AALP_AA8G265100 AALP_AA8G288500 AALP_AA8G314600 AALP_AA8G337200 AALP_AA8G410900 AALP_AA8G415300 AALP_AA8G424000 AALP_AA8G426300 AALP_AA8G447600 AALP_AA8G447700 AALP_AA8G465900 AALP_AA8G469200 AALP_AA8G494800 AALP_AA8G499300 AALP_AA8G507700
AALP_AAs42893U000300 AALP_AAs47492U000100 AALP_AAs50386U000200 AALP_AAs57275U000100 AALP_AAs61518U000100 AALP_AAs62920U000200 AALP_AAs65934U001000 AALP_AAs72921U000100
